# Integrated stress response (ISR) signaling pathway - Acidithiobacillus caldus ATCC 51756
KEGG pathway acz04156
Organism: Acidithiobacillus caldus ATCC 51756 (Prokaryotes > Bacteria > other Pseudomonadota > Acidithiobacillus)
Projected from a reference pathway through KEGG orthologs, so not all of it need apply to this organism.
Only part of this genome's gene assignments is listed here.
Class: Cellular Processes > Cell growth and death

Genes:
  Acaty_c2348: Chaperone protein DnaK [K04043]
  Acaty_c2048: Heat shock protein 60 family chaperone GroEL [K04077; EC 5.6.1.7]
  Acaty_c2112: Chaperone protein HtpG [K04079]
  Acaty_c0166: tRNA-Met [K14230]
  Acaty_c2102: tRNA-Met [K14230]
  Acaty_c2311: tRNA-Met [K14230]
